Organism: Chlamydomonas reinhardtii
Source: MapMan bin assignment (MapMan 3, JGI v5.5)

Subgroup 1 (1):
- CHLRE_01g047750v5 (ribosomal protein L18a)

MapMan bin: protein > synthesis > ribosomal protein > eukaryotic > 60S subunit > L18A;protein > synthesis > ribosomal protein > eukaryotic > 60S subunit
Parent bin: protein > synthesis > ribosomal protein > eukaryotic > 60S subunit > L18A;protein > synthesis > ribosomal protein > eukaryotic
Child terms with annotated genes: protein > synthesis > ribosomal protein > eukaryotic > 60S subunit > L18A;protein > synthesis > ribosomal protein > eukaryotic > 60S subunit > L18A (1)
